# Alanine, aspartate and glutamate metabolism - Sphingomonas panacis
KEGG pathway span00250
Organism: Sphingomonas panacis (Prokaryotes > Bacteria > Alphaproteobacteria > Sphingomonas)
Derived from the reference map by orthology, which does not show that the pathway is active here.
Class: Metabolism > Amino acid metabolism

Reactions
Succinate semialdehyde => Succinate. Succinate semialdehyde + NAD+ + H2O <=> Succinate + NADH + H+ (R00713, EC 1.2.1.16). Catalysed by succinate-semialdehyde dehydrogenase / glutarate-semialdehyde dehydrogenase: gabD (AWL63_01825), AWL63_03405, gabD (AWL63_15605), AWL63_23070.
Succinate semialdehyde => Succinate. Succinate semialdehyde + NADP+ + H2O <=> Succinate + NADPH + H+ (R00714, EC 1.2.1.16, 1.2.1.79). Catalysed by succinate-semialdehyde dehydrogenase / glutarate-semialdehyde dehydrogenase: gabD, AWL63_03405, AWL63_23070.
L-Glutamate <=> Ammonia + 2-Oxoglutarate. L-Glutamate + NAD+ + H2O <=> 2-Oxoglutarate + Ammonia + NADH + H+ (R00243, EC 1.4.1.2). Catalysed by glutamate dehydrogenase: AWL63_22560.
L-Glutamate <=> Ammonia + 2-Oxoglutarate. L-Glutamate + NADP+ + H2O <=> 2-Oxoglutarate + Ammonia + NADPH + H+ (R00248, EC 1.4.1.13). Catalysed by glutamate synthase (NADPH) large chain: AWL63_03970; glutamate synthase (NADPH) small chain: AWL63_03985.
L-Glutamine + 2-Oxoglutarate => L-Glutamate. 2 L-Glutamate + NADP+ <=> L-Glutamine + 2-Oxoglutarate + NADPH + H+ (R00114, EC 1.4.1.13). Catalysed by glutamate synthase (NADPH) large chain: AWL63_03970; glutamate synthase (NADPH) small chain: AWL63_03985.
L-Glutamate => L-Glutamine. ATP + L-Glutamate + Ammonia <=> ADP + Orthophosphate + L-Glutamine (R00253, EC 6.3.1.2). Catalysed by glutamine synthetase: glnA (AWL63_22555).
L-Glutamine => Ammonia + L-Glutamate. L-Glutamine + H2O <=> L-Glutamate + Ammonia (R00256, EC 3.5.1.2, 6.3.5.5). Catalysed by glutaminase: AWL63_12305; carbamoyl-phosphate synthase large subunit: AWL63_17400; carbamoyl-phosphate synthase small subunit: AWL63_17410; phosphoribosylformylglycinamidine synthase subunit PurQ / glutaminase: AWL63_20920.
L-Glutamine => Carbamoyl phosphate. 2 ATP + L-Glutamine + HCO3- + H2O <=> 2 ADP + Orthophosphate + L-Glutamate + Carbamoyl phosphate (R00575, EC 6.3.5.5). Catalysed by carbamoyl-phosphate synthase large subunit: AWL63_17400; carbamoyl-phosphate synthase small subunit: AWL63_17410.
L-Glutamine => D-Glucosamine 6-phosphate. L-Glutamine + D-Fructose 6-phosphate <=> L-Glutamate + D-Glucosamine 6-phosphate (R00768, EC 2.6.1.16). Catalysed by glutamine---fructose-6-phosphate transaminase (isomerizing): AWL63_04445, AWL63_12800.
L-Glutamine => 5-Phosphoribosylamine. 5-Phosphoribosylamine + Diphosphate + L-Glutamate <=> L-Glutamine + 5-Phospho-alpha-D-ribose 1-diphosphate + H2O (R01072, EC 2.4.2.14). Catalysed by amidophosphoribosyltransferase: AWL63_13920.
(S)-1-Pyrroline-5-carboxylate <=> L-Glutamate. (S)-1-Pyrroline-5-carboxylate + NAD+ + 2 H2O <=> L-Glutamate + NADH + H+ (R00707, EC 1.2.1.88). Catalysed by RHH-type transcriptional regulator, proline utilization regulon repressor / proline dehydrogenase / delta 1-pyrroline-5-carboxylate dehydrogenase: putA (AWL63_00740).
(S)-1-Pyrroline-5-carboxylate <=> L-Glutamate. (S)-1-Pyrroline-5-carboxylate + NADP+ + 2 H2O <=> L-Glutamate + NADPH + H+ (R00708, EC 1.2.1.88). Catalysed by RHH-type transcriptional regulator, proline utilization regulon repressor / proline dehydrogenase / delta 1-pyrroline-5-carboxylate dehydrogenase: putA.
Pyruvate => L-Alanine. L-Alanine + NAD+ + H2O <=> Pyruvate + Ammonia + NADH + H+ (R00396, EC 1.4.1.1). Catalysed by alanine dehydrogenase: AWL63_21940.
L-Aspartate <=> Oxaloacetate. L-Aspartate + 2-Oxoglutarate <=> Oxaloacetate + L-Glutamate (R00355, EC 2.6.1.1). Catalysed by aspartate aminotransferase: AWL63_06705.
L-Aspartate => Oxaloacetate. L-Aspartate + H2O + Oxygen <=> Oxaloacetate + Ammonia + Hydrogen peroxide (R00357, EC 1.4.3.16). Catalysed by L-aspartate oxidase: AWL63_02595.
L-Asparagine => L-Aspartate. L-Asparagine + H2O <=> L-Aspartate + Ammonia (R00485, EC 3.5.1.1). Catalysed by L-asparaginase / beta-aspartyl-peptidase: AWL63_07270.
L-Aspartate <=> L-Asparagine. ATP + L-Aspartate + L-Glutamine + H2O <=> AMP + Diphosphate + L-Asparagine + L-Glutamate (R00578, EC 6.3.5.4). Catalysed by asparagine synthase (glutamine-hydrolysing): AWL63_10830, AWL63_16945.
L-Aspartate => N6-(1,2-Dicarboxyethyl)-AMP. GTP + IMP + L-Aspartate <=> GDP + Orthophosphate + N6-(1,2-Dicarboxyethyl)-AMP (R01135, EC 6.3.4.4). Catalysed by adenylosuccinate synthase: AWL63_03625.
N6-(1,2-Dicarboxyethyl)-AMP => Fumarate. N6-(1,2-Dicarboxyethyl)-AMP <=> Fumarate + AMP (R01083, EC 4.3.2.2). Catalysed by adenylosuccinate lyase: AWL63_21520.
L-Aspartate => N-Carbamoyl-L-aspartate. Carbamoyl phosphate + L-Aspartate <=> Orthophosphate + N-Carbamoyl-L-aspartate (R01397, EC 2.1.3.2). Catalysed by aspartate carbamoyltransferase catalytic subunit: pyrB (AWL63_17360).
L-Aspartate => N-(L-Arginino)succinate. ATP + L-Citrulline + L-Aspartate <=> AMP + Diphosphate + N-(L-Arginino)succinate (R01954, EC 6.3.4.5). Catalysed by argininosuccinate synthase: AWL63_05400.
N-(L-Arginino)succinate => Fumarate. N-(L-Arginino)succinate <=> Fumarate + L-Arginine (R01086, EC 4.3.2.1). Catalysed by argininosuccinate lyase: AWL63_02675.

Compounds on the reference map, across all species
Ammonia; Pyruvate; L-Glutamate; 2-Oxoglutarate; Oxaloacetate; L-Alanine; Succinate; L-Aspartate; L-Glutamine; Fumarate; L-Asparagine; Citrate; Carbamoyl phosphate; Succinate semialdehyde; 4-Aminobutanoate; D-Glucosamine 6-phosphate; D-Aspartate; N-Carbamoyl-L-aspartate; 2-Oxoglutaramate; N-Acetyl-L-aspartate; 2-Oxosuccinamate; 5-Phosphoribosylamine; N-(L-Arginino)succinate; N6-(1,2-Dicarboxyethyl)-AMP; (S)-1-Pyrroline-5-carboxylate; N-Acetylaspartylglutamate; beta-Citryl-L-glutamate; N-Acetylaspartylglutamylglutamate

Related pathways
Glycolysis / Gluconeogenesis; Citrate cycle (TCA cycle); Arginine biosynthesis; Purine metabolism; Pyrimidine metabolism; Glycine, serine and threonine metabolism; Monobactam biosynthesis; Lysine biosynthesis; Arginine and proline metabolism; Histidine metabolism; beta-Alanine metabolism; Cyanoamino acid metabolism; D-Amino acid metabolism; Glutathione metabolism; Amino sugar and nucleotide sugar metabolism; Pyruvate metabolism; Glyoxylate and dicarboxylate metabolism; Butanoate metabolism; C5-Branched dibasic acid metabolism; Nicotinate and nicotinamide metabolism; Pantothenate and CoA biosynthesis; Porphyrin metabolism; Nitrogen metabolism
